A KEGG organism pathway
Organism: Polaribacter reichenbachii (Prokaryotes > Bacteria > Bacteroidota > Polaribacter)
The steps and any description are KEGG's general ones. This genome's genes are matched to them by orthology.
Only part of this genome's gene assignments is listed here.

Reaction sequence 1
1) 5-Phospho-alpha-D-ribose 1-diphosphate <=> 1-(5-Phospho-D-ribosyl)-ATP. 1-(5-Phospho-D-ribosyl)-ATP + Diphosphate <=> ATP + 5-Phospho-alpha-D-ribose 1-diphosphate (R01071, EC 2.4.2.17). Catalysed by ATP phosphoribosyltransferase: BW723_12140.
2) 1-(5-Phospho-D-ribosyl)-ATP => Phosphoribosyl-AMP. 1-(5-Phospho-D-ribosyl)-ATP + H2O <=> Phosphoribosyl-AMP + Diphosphate (R04035, EC 3.6.1.31). Catalysed by phosphoribosyl-AMP cyclohydrolase / phosphoribosyl-ATP pyrophosphohydrolase: BW723_12180.
3) Phosphoribosyl-AMP => 5-(5-Phospho-D-ribosylaminoformimino)-1-(5-phosphoribosyl)-imidazole-4-carboxamide. Phosphoribosyl-AMP + H2O <=> 5-(5-Phospho-D-ribosylaminoformimino)-1-(5-phosphoribosyl)-imidazole-4-carboxamide (R04037, EC 3.5.4.19). Catalysed by phosphoribosyl-AMP cyclohydrolase / phosphoribosyl-ATP pyrophosphohydrolase: BW723_12180.
4) 5-(5-Phospho-D-ribosylaminoformimino)-1-(5-phosphoribosyl)-imidazole-4-carboxamide <=> N-(5'-Phospho-D-1'-ribulosylformimino)-5-amino-1-(5''-phospho-D-ribosyl)-4-imidazolecarboxamide (R04640, EC 5.3.1.16). Catalysed by phosphoribosylformimino-5-aminoimidazole carboxamide ribotide isomerase: BW723_12170.
5) N-(5'-Phospho-D-1'-ribulosylformimino)-5-amino-1-(5''-phospho-D-ribosyl)-4-imidazolecarboxamide => D-erythro-1-(Imidazol-4-yl)glycerol 3-phosphate. N-(5'-Phospho-D-1'-ribulosylformimino)-5-amino-1-(5''-phospho-D-ribosyl)-4-imidazolecarboxamide + L-Glutamine <=> D-erythro-1-(Imidazol-4-yl)glycerol 3-phosphate + 1-(5'-Phosphoribosyl)-5-amino-4-imidazolecarboxamide + L-Glutamate (R04558, EC 4.3.2.10). Catalysed by imidazole glycerol-phosphate synthase subunit HisF: BW723_12175; imidazole glycerol-phosphate synthase subunit HisH: BW723_12160.
6) D-erythro-1-(Imidazol-4-yl)glycerol 3-phosphate => 3-(Imidazol-4-yl)-2-oxopropyl phosphate. D-erythro-1-(Imidazol-4-yl)glycerol 3-phosphate <=> 3-(Imidazol-4-yl)-2-oxopropyl phosphate + H2O (R03457, EC 4.2.1.19). Catalysed by imidazoleglycerol-phosphate dehydratase / histidinol-phosphatase: BW723_12155.
7) 3-(Imidazol-4-yl)-2-oxopropyl phosphate <=> L-Histidinol phosphate. L-Histidinol phosphate + 2-Oxoglutarate <=> 3-(Imidazol-4-yl)-2-oxopropyl phosphate + L-Glutamate (R03243, EC 2.6.1.9). Catalysed by histidinol-phosphate aminotransferase: BW723_07335, BW723_12150.
8) L-Histidinol phosphate => L-Histidinol. L-Histidinol phosphate + H2O <=> L-Histidinol + Orthophosphate (R03013, EC 3.1.3.15). Catalysed by imidazoleglycerol-phosphate dehydratase / histidinol-phosphatase: BW723_12155.
9) L-Histidinol => L-Histidinal. L-Histidinol + NAD+ <=> L-Histidinal + NADH + H+ (R03012, EC 1.1.1.23). Catalysed by histidinol dehydrogenase: BW723_12145.
10) L-Histidinal => L-Histidine. L-Histidinal + H2O + NAD+ <=> L-Histidine + NADH + H+ (R01163, EC 1.1.1.23). Catalysed by histidinol dehydrogenase: BW723_12145.

Further reactions
  N-Formimino-L-glutamate => L-Glutamate. N-Formimino-L-glutamate + H2O <=> L-Glutamate + Formamide (R02285, EC 3.5.3.8). Catalysed by formiminoglutamase: BW723_02320.

The pathway described above: Histidine metabolism - Polaribacter reichenbachii
KEGG pathway prn00340
Class: Metabolism > Amino acid metabolism

Modules complete in this genome
  Histidine biosynthesis, PRPP => histidine (M00026)
